Glycerophospholipid metabolism in Salsuginibacillus halophilus

Class: Membrane lipid metabolism. Proteins placed by automatic annotation (unreviewed entries).

Member: glycerol-3-phosphate dehydrogenase [NAD(P)(+)] (EC 1.1.1.94); glycerol-3-phosphate dehydrogenase (NAD(+)) (EC 1.1.1.8). Genes: gpsA (B0H94_10395, A0A2P8HW76)
  sn-glycerol 3-phosphate + NAD(+) = dihydroxyacetone phosphate + NADH + H(+) [RHEA:11092]
  sn-glycerol 3-phosphate + NADP(+) = dihydroxyacetone phosphate + NADPH + H(+) [RHEA:11096]
Member: heptaprenylglyceryl phosphate synthase (EC 2.5.1.n9). Genes: pcrB (B0H94_105208, A0A2P8HLE8)
  sn-glycerol 1-phosphate + all-trans-heptaprenyl diphosphate = 3-heptaprenyl-sn-glycero-1-phosphate + diphosphate [RHEA:33495]
